A KEGG organism pathway
Organism: Borrelia turdi (Prokaryotes > Bacteria > Spirochaetota > Borreliella)
Projected from a reference pathway through KEGG orthologs, so not all of it need apply to this organism.
Only part of this genome's gene assignments is listed here.

[Reactions]
- di-trans,poly-cis-Undecaprenyl diphosphate => di-trans,poly-cis-Undecaprenyl phosphate. di-trans,poly-cis-Undecaprenyl diphosphate + H2O <=> di-trans,poly-cis-Undecaprenyl phosphate + Orthophosphate (R05627, EC 3.6.1.27). Catalysed by undecaprenyl-diphosphatase: QIA31_01805.

The pathway described above: Teichoic acid biosynthesis - Borrelia turdi
KEGG pathway btud00552
Class: Metabolism > Glycan biosynthesis and metabolism
